Protein ubiquitination in Nestor notabilis

Class: Protein modification. Proteins placed by automatic annotation (unreviewed entries).

Member: small monomeric GTPase (EC 3.6.5.2). Genes: N333_05607 (A0A091S3M1), N333_04810 (A0A091S8L5)
  GTP + H2O = GDP + phosphate + H(+) [RHEA:19669]
Member: non-specific serine/threonine protein kinase (EC 2.7.11.1). Genes: N333_02725 (A0A091RTP9)
  L-threonyl-[protein] + ATP = O-phospho-L-threonyl-[protein] + ADP + H(+) [RHEA:46608]
  L-seryl-[protein] + ATP = O-phospho-L-seryl-[protein] + ADP + H(+) [RHEA:17989]
Other members. Genes: N333_00660 (A0A091RMS2), N333_13434 (A0A091RP88), N333_09310 (A0A091RPA5), N333_08505 (A0A091RPC8), N333_01285 (A0A091RPN1), N333_13067 (A0A091RQ25), N333_07360 (A0A091RRV3), N333_05537 (A0A091RSM5), N333_07921 (A0A091RTB1), N333_09890 (A0A091RTS9), N333_13615 (A0A091RUC8), N333_03300 (A0A091RUU2), N333_08988 (A0A091RV97), N333_06229 (A0A091RVF7), N333_11596 (A0A091RVG8), N333_07356 (A0A091RXB0), N333_04290 (A0A091RXT5), N333_05773 (A0A091RYN1), N333_04049 (A0A091RYS0), N333_01595 (A0A091RZ35), N333_13401 (A0A091RZX1), N333_05454 (A0A091S0Q4), N333_01067 (A0A091S1A6), N333_02870 (A0A091S1R8), N333_13402 (A0A091S252), N333_01158 (A0A091S2S6), N333_10874 (A0A091S2V7), N333_11486 (A0A091S3Y1), N333_07598 (A0A091S457), N333_12181 (A0A091S4A7), N333_01777 (A0A091S4D0), N333_06938 (A0A091S4M0), N333_02284 (A0A091S4Q1), N333_08139 (A0A091S4U7), N333_06691 (A0A091S535), N333_12116 (A0A091S5Z0), N333_06837 (A0A091S636), N333_04072 (A0A091S7Y9), N333_02579 (A0A091S889), N333_12971 (A0A091S8H5), N333_09123 (A0A091S8H8), N333_06022 (A0A091S8L2), N333_09139 (A0A091S8S8), N333_06603 (A0A091S9P3), N333_07445 (A0A091S9Q9), N333_04333 (A0A091SAJ1), N333_11544 (A0A091SAR1), N333_06760 (A0A091SB05), N333_06312 (A0A091SB42), N333_01408 (A0A091SC47), N333_02721 (A0A091SCM6), N333_01033 (A0A091SD07), N333_11977 (A0A091SD47), N333_04526 (A0A091SDV1), N333_11501 (A0A091SGF1), N333_05787 (A0A091SH04), N333_09041 (A0A091SRU5), N333_10298 (A0A091STL2), N333_02377 (A0A091STV6), N333_12811 (A0A091SUF2), N333_11107 (A0A091SXM7), N333_13040 (A0A091T368), N333_06905 (A0A091T3T3), N333_08253 (A0A091TCB2), N333_01444 (A0A091TE97)
